MapMan bin: Phytohormone action > jasmonic acid > conjugation and degradation > SAM-dependent carboxyl methyltransferase
Species: Brassica napus
Database: MapMan bin assignment (PLAZA 5.0)
Identifier: 11.7.3.1
Parent bin: Phytohormone action > jasmonic acid > conjugation and degradation

Genes assigned to this bin (7):
A06p15780 A07p16250 A08p29710 C05p18090 C07p23870 C08p19560 C08p19680
